Target: A6HP67
Organism: Rattus norvegicus (translated from human by orthology)
Evidence: text mining, prediction, high-throughput screens or automatic expansion of pathway diagrams; not curated as such by hand
Identifier: A6HP67

Text-mined or predicted regulation:
1. Maf induces transcription of A6HP67 [ExTRI; PMID 19223471]
2. Neurod1 (Neurogenic differentiation factor 1) induces transcription of A6HP67 [ExTRI; PMID 19223471]
3. Pax6 (Paired box protein Pax-6) induces transcription of A6HP67 [ExTRI; PMID 19223471]
4. Transcription factors without a cited paper, each regulates transcription of A6HP67: A0A8I5ZMQ8, Esr1, Foxa1, Gata2, Gata3, Hnf4a, Mitf, Prdm14, Tfap2c [PAZAR, DoRothEA confidence D]; Atf4 [ReMap, DoRothEA confidence D]